A KEGG organism pathway
Organism: Pseudomonas aeruginosa SCV20265 (Prokaryotes > Bacteria > other Gammaproteobacteria > Pseudomonas)
The steps and any description are KEGG's general ones. This genome's genes are matched to them by orthology.

Reactions
* Phosphonoacetaldehyde => Acetaldehyde. Phosphonoacetaldehyde + H2O <=> Acetaldehyde + Orthophosphate (R00747, EC 3.11.1.1). Catalysed by phosphonoacetaldehyde hydrolase: SCV20265_4101.
* Methylphosphonate => alpha-D-Ribose 1-methylphosphonate 5-triphosphate. ATP + Methylphosphonate <=> alpha-D-Ribose 1-methylphosphonate 5-triphosphate + Adenine (R10185, EC 2.7.8.37). Catalysed by alpha-D-ribose 1-methylphosphonate 5-triphosphate synthase subunit PhnL: SCV20265_1671; alpha-D-ribose 1-methylphosphonate 5-triphosphate synthase subunit PhnI: SCV20265_1668; alpha-D-ribose 1-methylphosphonate 5-triphosphate synthase subunit PhnH: SCV20265_1667; alpha-D-ribose 1-methylphosphonate 5-triphosphate synthase subunit PhnG: SCV20265_1666.
* alpha-D-Ribose 1-methylphosphonate 5-triphosphate => alpha-D-Ribose 1-methylphosphonate 5-phosphate. alpha-D-Ribose 1-methylphosphonate 5-triphosphate + H2O <=> alpha-D-Ribose 1-methylphosphonate 5-phosphate + Diphosphate (R10186, EC 3.6.1.63). Catalysed by alpha-D-ribose 1-methylphosphonate 5-triphosphate diphosphatase: SCV20265_1672.
* alpha-D-Ribose 1-methylphosphonate 5-phosphate => Methane + alpha-D-Ribose 1,2-cyclic phosphate 5-phosphate. alpha-D-Ribose 1-methylphosphonate 5-phosphate + S-Adenosyl-L-methionine + Reduced acceptor <=> alpha-D-Ribose 1,2-cyclic phosphate 5-phosphate + Methane + L-Methionine + 5'-Deoxyadenosine + Acceptor (R10204, EC 4.7.1.1). Catalysed by alpha-D-ribose 1-methylphosphonate 5-phosphate C-P lyase: SCV20265_1669.
* alpha-D-Ribose 1,2-cyclic phosphate 5-phosphate => D-Ribose 1,5-bisphosphate. alpha-D-Ribose 1,2-cyclic phosphate 5-phosphate + H2O <=> D-Ribose 1,5-bisphosphate (R10205, EC 3.1.4.55). Catalysed by phosphoribosyl 1,2-cyclic phosphate phosphodiesterase: SCV20265_1674.
* 2-Aminoethylphosphonate => Phosphonoacetaldehyde. 2-Aminoethylphosphonate + Pyruvate <=> Phosphonoacetaldehyde + L-Alanine (R04152, EC 2.6.1.37). Catalysed by 2-aminoethylphosphonate-pyruvate transaminase: SCV20265_4102.

The pathway described above: Phosphonate and phosphinate metabolism - Pseudomonas aeruginosa SCV20265
KEGG pathway paes00440
Class: Metabolism > Metabolism of other amino acids

Natural products containing carbon-phosphorous bonds, so-called C-P compounds, are derivatives of phosphonate and phosphinate with substitution of alkyl group for hydrogen of phosphorus-hydrogen bonds. C-P compounds have been found in many organisms, but only protists and bacteria, mostly Actinobacteria, have biosynthetic capacity. A common reaction in the biosynthetic pathway is C-P bond forming reaction from phosphoenolpyruvate (PEP) to phosphonopyruvate (PnPy) catalyzed by PEP phosphomutase. 2-Aminoethylphosphonate (AEP) is the most abundant C-P compound in the natural world. AEP derivatives include phosphonoprotein, phosphonoglycan, and phosphonolipid. Other known C-P compounds are bioactive substances used in medicine (antibiotics) and agriculture (herbicide) such as fosfomycin, FR-33289, rhizocticin, and bialaphos.
